Pentose and glucuronate interconversion in Bradyrhizobium valentinum

Class: Carbohydrate metabolism. Proteins placed by automatic annotation (unreviewed entries).

Member: mannonate dehydratase (EC 4.2.1.8). Genes: uxuA (CP49_00905, A0A0R3LBN8)
  D-mannonate = 2-dehydro-3-deoxy-D-gluconate + H2O [RHEA:20097]
